MapMan bin: Cell cycle organisation > organelle division > plastid division > plastid-nucleoid partitioning factor (YLMG1)
Species: Olea europaea
Database: MapMan bin assignment (PLAZA 5.0)
Identifier: 13.6.1.6
Parent bin: Cell cycle organisation > organelle division > plastid division

Genes assigned to this bin (3):
- Oeu057847.1
- Oeu003635.1
- Oeu022304.1
